A KEGG organism pathway
Organism: Marinobacterium sp. LSUCC0821 (Prokaryotes > Bacteria > other Gammaproteobacteria > Marinobacterium)
Projected from a reference pathway through KEGG orthologs, so not all of it need apply to this organism.
Only part of this genome's gene assignments is listed here.

[Genes]
  xthA (HH196_03830): exodeoxyribonuclease III [K01142; EC 3.1.11.2]
  xth (HH196_08300): exodeoxyribonuclease III [K01142; EC 3.1.11.2]
  nfo (HH196_10560): deoxyribonuclease IV [K01151; EC 3.1.21.2]
  HH196_09070: DNA-3-methyladenine glycosylase I [K01246; EC 3.2.2.20]
  ligA (HH196_07005): NAD-dependent DNA ligase LigA [K01972; EC 6.5.1.2]
  polA (HH196_08845): DNA polymerase I [K02335; EC 2.7.7.7]
  mutY (HH196_08965): A/G-specific adenine glycosylase [K03575; EC 3.2.2.31]
  ung (HH196_00580): uracil-DNA glycosylase [K03648; EC 3.2.2.27]
  recJ (HH196_10550): single-stranded-DNA-specific exonuclease [K07462; EC 3.1.-.-]
  mutM (HH196_08690): bifunctional DNA-formamidopyrimidine glycosylase/DNA-(apurinic or apyrimidinic site) lyase [K10563; EC 3.2.2.23, 4.2.99.18]
  nth (HH196_05205): endonuclease III [K10773; EC 3.2.2.-, 4.2.99.18]

This pathway is Base excision repair - Marinobacterium sp. LSUCC0821.
KEGG pathway marl03410
Class: Genetic Information Processing > Replication and repair
